5-phospho-alpha-D-ribose 1-diphosphate biosynthesis in Crotophaga sulcirostris

Class: Metabolic intermediate biosynthesis. Proteins placed by automatic annotation (unreviewed entries).

Sub-pathway: 5-phospho-alpha-D-ribose 1-diphosphate from D-ribose 5-phosphate (route I)
Step 1 of 1: ribose-phosphate diphosphokinase (EC 2.7.6.1). Genes: Prps2 (CROSUL_R11509, A0A7K5HXJ9)
  D-ribose 5-phosphate + ATP = 5-phospho-alpha-D-ribose 1-diphosphate + AMP + H(+) [RHEA:15609]
